One subsystem of 16bestgem Pythium ultimum, a genome-scale metabolic model of Globisporangium ultimum: 4 reactions and 6 genes.

1. 2-aminoadipate transaminase
   L-2-aminoadipate + 2-oxoglutarate ⇌ L-glutamate + 2-oxoadipate  (cytosol)
   Genes: (PYU1_T007877) or (PYU1_T003079) or (PYU1_T008713) or (PYU1_T008713 and PYU1_T007877)

2. 2-Oxoadipate:lipoamde 2-oxidoreductase(decarboxylating and
   2-oxoadipate + NAD+ + CoA → CO2 + NADH + glutaryl-CoA  (cytosol)
   Genes: (PYU1_T006481) or (PYU1_T010028)

3. L-Pipecolate:oxygen 1,6-oxidoreductase
   L-pipecolate + dioxygen → H+ + 1-piperideine 6-carboxylate + hydrogen peroxide  (cytosol)
   Genes: PYU1_T012139

4. 6-Amino-2-oxohexanoate cyclation
   H+ + 1-piperideine-2-carboxylate + H2O ⇌ 6-amino-2-oxohexanoate  (cytosol)

Genes: PYU1_T007877, PYU1_T003079, PYU1_T008713, PYU1_T006481, PYU1_T010028, PYU1_T012139

Subsystem: L-lysine degradation II (L-pipecolate pathway)